1217696.3 (emmamglass/ProbioticsAndWomensHealth), a genome-scale metabolic model of Acinetobacter colistiniresistens: subsystems with one or two reactions
The model file names no subsystems; reactions are grouped by the subsystem or pathway that their identifiers have in BiGG, VMH, KEGG or MetaCyc, so a group may be only a fragment of its pathway.
Identifiers like auh:AWM75_07060 are KEGG genes, often of other species, which seem to stand in for this genome's matching genes.

- ATP + Dephospho-CoA ⇌ 2'-(5''-triphosphoribosyl)-3'-dephospho-CoA + Adenine in the cytosol. Atp:3'-Dephospho-Coa 5-Triphosphoribosyltransferase (EC 2.4.2.52, 2.7.8.25), encoded by auh:AWM75_07060.
Subsystem: citrate lyase activation

- UDP-glucose ⇌ UDP-galactose in the cytosol. 4-epimerase (EC 5.1.3.2), encoded by ads:FPL17_06145 or dalk:DSCA_64060 or abm:ABSDF0082 or nmu:Nmul_A0427 or mtu:Rv0806c.
Subsystem: Galactose metabolism

- NH3 + Toxopyrimidine → (4-amino-2-methylpyrimidin-5-yl)methanaminium + H2O + H+ in the cytosol. 4-amino-5-aminomethyl-2-methylpyrimidine aminohydrolase (EC 3.5.99.2), encoded by ads:FPL17_15315 or meku:HUW50_17710.
Subsystem: base-degraded thiamine salvage

- Cephalosporin C + H2O ⇌ Deacetylcephalosporin C + Acetate + H+ in the cytosol. Cephalosporin-C acetylhdrolase (EC 3.1.1.41), encoded by pvo:PVOR_10634.
- ACV + O2 → Isopenicillin N + 2 H2O in the cytosol. rxn03327 (EC 1.21.3.1), encoded by sclf:BB341_07795 or amyy:YIM_39180.
Subsystem: Penicillin and cephalosporin biosynthesis

- (2-Naphthyl)methanol + NAD ⇌ 2-Naphthaldehyde + NADH + H+ in the cytosol. Alcohol:Nad+ Oxidoreductase (EC 1.1.1.1), encoded by bul:BW21_1944 or hya:HY04AAS1_1631 or bby:CY96_16445 or ads:FPL17_18750 or ads:FPL17_04755 or bcf:bcf_17305 or reh:H16_B1699 or ads:FPL17_06590 or bcg:BCG9842_B1741 or aby:p3ABAYE0024.
- 1-Naphthalenemethanol + NAD ⇌ 1-Naphthaldehyde + NADH + H+ in the cytosol. 1-Hydroxymethylnaphthalene:Nad+ Oxidoreductase (EC 1.1.1.1), encoded by bul:BW21_1944 or hya:HY04AAS1_1631 or bby:CY96_16445 or ads:FPL17_18750 or ads:FPL17_04755 or bcf:bcf_17305 or reh:H16_B1699 or ads:FPL17_06590 or bcg:BCG9842_B1741 or aby:p3ABAYE0024.
Subsystem: Naphthalene degradation

- 3-Hydroxybutanoyl-CoA + NADP ⇌ Acetoacetyl-CoA + NADPH + H+ in the cytosol. (S)-3-Hydroxybutanoyl-CoA:NADP+ oxidoreductase (EC 1.1.1.157, 1.1.1.36), encoded by ads:FPL17_05950 or ads:FPL17_09165.
Subsystem: acetyl-CoA fermentation to butanoate II

- 3-HSA + FMNH2 + O2 → FMN + 3,4-Dihydroxy-9,10-secoandrosta-1,3,5(10)-triene-9,17-dione + H2O in the cytosol. 3-Hydroxy-9,10-Secoandrosta-1,3,5(10)-Triene-9,17-Dione,Fmnh2:Oxygen Oxidoreductase (EC 1.14.14.12), encoded by mche:BB28_01530 or rdi:CMV14_16800 or sini:GT972_14820.
- 1,4-Androstadiene-3,17-dione + NADH + O2 + H+ → 9alpha-Hydroxyandrosta-1,4-diene-3,17-dione + H2O + NAD in the cytosol. Androsta-1,4-Diene-3,17-Dione,Nadh:Oxygen Oxidoreductase (9Alpha-Hydroxylating) (EC 1.14.13.142), encoded by aql:BXU06_10045.
Subsystem: Steroid degradation

- Inositol 3-phosphate + H2O → Phosphate + L-Inositol in the cytosol. Myo-Inositol-1(Or 4)-Monophosphatase (EC 3.1.3.25), encoded by eat:EAT1b_2794 or ahl:AHTJS_01925.
Subsystem: Streptomycin biosynthesis

- N-Acetylpuromycin + H2O ⇌ Puromycin + Acetate in the cytosol. R05677, encoded by ag:CAA63158.
Subsystem: Puromycin biosynthesis

- 5-Hydroxyferuloyl-CoA + S-Adenosyl-L-methionine ⇌ Sinapoyl-CoA + S-Adenosyl-homocysteine + H+ in the cytosol. S-Adenosyl-L-Methionine:Caffeoyl-Coa 3-O-Methyltransferase (EC 2.1.1.104), encoded by rrs:RoseRS_2965 or opr:Ocepr_0065.
Subsystem: Phenylpropanoid biosynthesis

- NAD + CoA + 2-Oxoglutarate ⇌ NADH + CO2 + Succinyl-CoA in the cytosol. 2-Oxoglutarate dehydrogenase complex (EC 1.2.1.M9, 1.2.4.2, 1.8.1.4), encoded by ads:FPL17_18850 or ahl:AHTJS_04040 or ads:FPL17_18845.
Subsystem: superpathway of cytosolic glycolysis (plants), pyruvate dehydrogenase and TCA cycle

- NAD + CoA + Pyruvate ⇌ NADH + CO2 + Acetyl-CoA in the cytosol. Pyruvate Dehydrogenase (EC 1.2.1.-, 1.2.1.M10, 1.2.4.1), encoded by nge:Natgr_3240 or vmo:VMUT_1161 or ahl:AHTJS_04040 or axy:AXYL_01408 or ads:FPL17_15155 or ads:FPL17_15150.
Subsystem: pyruvate fermentation to acetate and lactate I

- S-Sulfanylglutathione + H2O + O2 → GSH + H+ + Sulfite in the cytosol. S-sulfanylglutathione:oxygen oxidoreductase (EC 1.13.11.18), encoded by mum:FCL38_20620 or ebh:BSEPE_1205 or cbaa:SRAA_0536.
Subsystem: sulfide oxidation III (persulfide dioxygenase)

- O-Acetyl-L-serine + Selenide ⇌ Selenocysteine + Acetate in the cytosol. O3-Acetyl-L-serine acetate-lyase (adding hydrogen sulfide) (EC 2.5.1.47), encoded by salo:EF888_15515 or pfla:Pflav_073950 or ads:FPL17_13300.
Subsystem: superpathway of seleno-compound metabolism

- UDP-N-acetylglucosamine + Undecaprenylphosphate ⇌ Undecaprenyl diphospho N-acetyl-glucosamine + UMP in the cytosol. Udp-N-Acetyl-D-Glucosamine:Undecaprenyl-Phosphate N-Acetyl-D-Glucosamine Phosphotransferase (EC 2.7.8.33), encoded by gur:Gura_3046.
Subsystem: enterobacterial common antigen biosynthesis

- 15(S)-HPETE + 2 GSH → 15(S)-HETE + H2O + Oxidized glutathione in the cytosol. Glutathione: 15-HPETE oxidoreductase (EC 1.11.1.9), encoded by ads:FPL17_15095 or ajn:BVL33_00365 or ads:FPL17_07135.
- 5(S)-HPETE + 2 GSH → 5-HETE + H2O + Oxidized glutathione in the cytosol. Glutathione: 5-HPETE oxidoreductase (EC 1.11.1.9), encoded by ads:FPL17_15095 or ajn:BVL33_00365 or ads:FPL17_07135.
Subsystem: Arachidonic acid metabolism

- 3-Hydroxybutanoyl-CoA ⇌ H2O + Crotonyl-CoA in the cytosol. Atech2 (EC 4.2.1.119, 4.2.1.17, 4.2.1.55), encoded by acal:BUM88_06205 or dex:HWD60_13890 or pspg:AK823_06965 or ads:FPL17_09735.
Subsystem: unsaturated, even numbered fatty acid beta-oxidation

- Itaconate + ATP + CoA ⇌ Itaconyl-CoA + ADP + Phosphate in the cytosol. Itaconate--CoA ligase (ADP-forming) (EC 6.2.1.5), encoded by acal:BUM88_15555 or acal:BUM88_15560.
Subsystem: C5-Branched dibasic acid metabolism

- H+ + H2CO3 ⇌ H2O + CO2 in the cytosol. Carbonic acid hydro-lyase (EC 4.2.1.1), encoded by ads:FPL17_00500 or alg:AQULUS_11450.
Subsystem: cyanate degradation

- Molybdopterin + ATP ⇌ 5'-O-{[({[(5aR,8R,9aR)-2-amino-4-oxo-6-sulfanyl-7-sulfido-3,5,5a,8,9a,10-hexahydro-4H-pyrano[3,2-g]pteridin-8-yl]methoxy}phosphinato)oxy]phosphinato}adenosine + PPi in the cytosol. ATP:molybdopterin adenylyltransferase (EC 2.7.7.75), encoded by sat:SYN_02931 or rpne:NCTC8284_03738.
- Molybdate + 5'-O-{[({[(5aR,8R,9aR)-2-amino-4-oxo-6-sulfanyl-7-sulfido-3,5,5a,8,9a,10-hexahydro-4H-pyrano[3,2-g]pteridin-8-yl]methoxy}phosphinato)oxy]phosphinato}adenosine + H+ ⇌ Mo-molybdopterin + H2O + AMP in the cytosol. Adenylyl-Molybdopterin:Molybdate Molybdate Transferase (Amp-Forming) (EC 2.10.1.1), encoded by lxl:KDY119_02433 or ads:FPL17_06185 or mtim:DIR46_19090 or aai:AARI_04680 or iva:Isova_2221.
Subsystem: molybdenum cofactor biosynthesis

- Benzoyl acetyl-CoA + CoA ⇌ Benzoyl-CoA + Acetyl-CoA in the cytosol. R05506 (EC 2.3.1.-, 2.3.1.16), encoded by ads:FPL17_09070 or ajn:BVL33_15890 or ads:FPL17_05945 or ads:FPL17_12685.
Subsystem: Ethylbenzene degradation

- NADPH + FMN + H+ ⇌ NADP + FMNH2 in the cytosol. FMN reductase (EC 1.5.1.-, 1.5.1.29, 1.5.1.38), encoded by ads:FPL17_15265 or hoh:Hoch_2460 or auh:AWM75_04850.
Subsystem: Butirosin and neomycin biosynthesis

- Demethylphosphinothricin + Acetyl-CoA ⇌ N-Adpt + CoA + H+ in the cytosol. acetyl-CoA:demethylphosphinothricin N-acetyltransferase (EC 2.3.1.-, 2.3.1.183), encoded by salj:SMD11_5982.
Subsystem: Phosphonate and phosphinate metabolism

- NADP + Propionyl-CoA ⇌ NADPH + H+ + Acrylyl-CoA in the cytosol. Propanoyl-Coa:Nadp+ 2-Oxidoreductase, Nucleus (EC 1.3.1.-, 1.3.1.84), encoded by doe:DENOEST_2465.
Subsystem: Carbon fixation pathways in prokaryotes

- (S)-DNPA + 2 H+ ⇌ 5-Deoxodihydrokalafungin in the cytosol. rxn04527, encoded by sdv:BN159_2506.
- Plicamycin → 4'-keto-mithramycin + 2 H+ in the cytosol. R09354, encoded by ag:CAK50787.
Subsystem: Biosynthesis of type II polyketide products

- L-Alanine ⇌ D-Alanine in the cytosol. ALAR (EC 5.1.1.1), encoded by ahl:AHTJS_16270 or ads:FPL17_07795.
- ATP + 2 D-Alanine → ADP + Phosphate + H+ + Ala-Ala in the cytosol. ALAALAr (EC 6.3.2.4), encoded by ads:FPL17_15115.
Subsystem: D-Alanine metabolism

- Hydroxyatrazine + H2O + H+ ⇌ N-Isopropylammelide + Ethylamine in the cytosol. 4-(Ethylamino)-2-Hydroxy-6-(Isopropylamino)-1,3,5-Triazine Ethylaminohydrolase (EC 3.5.4.43, 3.5.99.3), encoded by rle:pRL100336 or sbu:SpiBuddy_0452.
- 2-Chloro-4-hydroxy-6-amino-1,3,5-triazine + H2O ⇌ Ammelide + H+ + Cl- in the cytosol. 4-(Ethylamino)-2-Hydroxy-6-(Isopropylamino)-1,3,5-Triazine Ethylaminohydrolase (EC 3.5.99.3), encoded by rle:pRL100336 or sbu:SpiBuddy_0452.
Subsystem: Atrazine degradation

- Apoprotein + Octanoyl-ACP ⇌ Protein N6-(octanoyl)lysine + H+ + ACP in the cytosol. octanoyl-[acp]:protein N6-octanoyltransferase (EC 2.3.1.181), encoded by bdo:EL88_08185 or ads:FPL17_18760.
Subsystem: Lipoic acid metabolism

- DPG + H2O ⇌ Phosphate + 2-Phospho-D-glycerate in the cytosol. Mipp1 (EC 3.1.3.80), encoded by fmo:C4N19_07540.
Subsystem: Rapoport-Luebering glycolytic shunt

- GM2 + H2O ⇌ N-Acetyl-beta-D-galactosamine + GM3 in the cytosol. N-Acetyl-D-galactosaminyl-(N-acetylneuraminyl)-D-galactosyl-D- glucosylceramide N-acetylhexosaminohydrolase (EC 3.2.1.52), encoded by sdv:BN159_2564.
Subsystem: Glycosphingolipid biosynthesis - ganglio series

- Aminofructose 6-phosphate + ribose-5-phosphate ⇌ Iminoerythrose 4-phosphate + Sedoheptulose7-phosphate in the cytosol. 1-deoxy-1-imino-D-erythrose 4-phosphate synthase (EC 2.2.1.1), encoded by ads:FPL17_06860.
Subsystem: Biosynthesis of ansamycins

- D-fructose-6-phosphate + Glyceraldehyde3-phosphate ⇌ D-Xylulose5-phosphate + D-Erythrose4-phosphate in the cytosol. Transketolase, Putative (EC 2.2.1.1), encoded by ads:FPL17_06860.
- Glycerone-phosphate + D-Erythrose4-phosphate ⇌ Sedoheptulose 1,7-bisphosphate in the cytosol. Sedoheptulose 1,7-Bisphosphate D-Glyceraldehyde-3-Phosphate-Lyase (EC 4.1.2.-, 4.1.2.13), encoded by ahl:AHTJS_08770.
Subsystem: Carbon fixation in photosynthetic organisms

- Glu-tRNA(Gln) + H2O + ATP + L-Glutamine ⇌ Gln-tRNA(Gln) + ADP + Phosphate + L-Glutamate + H+ in the cytosol. Glu-Trna(Gln):L-Glutamine Amido-Ligase(Adp-Forming) (EC 6.3.5.7), encoded by ads:FPL17_18320 or ads:FPL17_18325 or ads:FPL17_18315.
- Asn-tRNA(Asn) + ADP + Phosphate + L-Glutamate + 2 H+ ⇌ Asp-tRNA(Asn) + H2O + ATP + L-Glutamine in the cytosol. Asp-tRNA(Asn):L-glutamine amido-ligase (ADP-forming) (EC 6.3.5.6), encoded by ads:FPL17_18320 or ads:FPL17_18325 or ads:FPL17_18315.
Subsystem: Aminoacyl-tRNA biosynthesis

- Gallate + O2 → 2-Pyrone-4,6-dicarboxylate + H2O + H+ in the cytosol. Gallate:oxygen 3,4-oxidoreductase (decyclizing) (EC 1.13.11.3), encoded by ads:FPL17_02755 or ads:FPL17_02760.
Subsystem: gallate degradation II

- Abomacetin + S-Adenosyl-homocysteine + H+ ⇌ Erythromycin C + S-Adenosyl-L-methionine in the cytosol. S-Adenosyl-L-Methionine:Erythromycin-C 3''-O-Methyltransferase (EC 2.1.1.254), encoded by aer:AERYTH_15890.
- Erythromycin B + S-Adenosyl-homocysteine + H+ ⇌ Erythromycin D + S-Adenosyl-L-methionine in the cytosol. S-Adenosyl-L-Methionine:Erythromycin-D 3''-O-Methyltransferase (EC 2.1.1.254), encoded by aer:AERYTH_15890.
Subsystem: Biosynthesis of 12-, 14- and 16-membered macrolides

- D-Ribulose5-phosphate ⇌ D-Arabinose5-phosphate in the cytosol. D-Arabinose-5-Phosphate Aldose-Ketose-Isomerase (EC 5.3.1.13), encoded by ads:FPL17_01495.
Subsystem: superpathway of (Kdo)2-lipid A biosynthesis

- ATP + CoA + Propionate → PPi + AMP + H+ + Propionyl-CoA in the cytosol. Propionate--Coa Ligase (EC 6.2.1.1, 6.2.1.17), encoded by ads:FPL17_15245.
Subsystem: beta-alanine biosynthesis II

- Sulfatide + H2O ⇌ Cerebroside + Sulfate + H+ in the cytosol. Sulfatide sulfohydrolase (EC 3.1.6.1, 3.1.6.8), encoded by plw:D5F53_27840.
- Ceramide + H2O ⇌ Sphingoid + Fatty acid in the cytosol. N-Acylsphingosine amidohydrolase (EC 3.5.1.23), encoded by ads:FPL17_08635.
Subsystem: Sphingolipid metabolism

- CMP-KDO + kdo2-lipid iva ⇌ Kdo3-lipid IVA + CMP + H+ in the cytosol. Cmp-3-Deoxy-D-Manno-Oct-2-Ulosonate:(Kdo)2-Lipid Iva 3-Deoxy-D-Manno-Oct-2-Ulosonate Transferase [(2->8) Glycosidic Bond-Forming] (EC 2.4.99.14), encoded by ads:FPL17_15225.
Subsystem: Kdo transfer to lipid IVA III (Chlamydia)

- delta1-Piperideine-6-L-carboxylate + H2O + H+ ⇌ 2-Aminoadipate 6-semialdehyde in the cytosol. (S)-2-Amino-6-Oxohexanoate Hydro-Lyase (Spontaneous) (EC 1.4.1.18), encoded by lpil:LIP_2409.
- H2O + NAD + L-Lysine ⇌ Allysine + NADH + NH3 + H+ in the cytosol. L-Lysine:NAD+ 6-oxidoreductase (deaminating) (EC 1.4.1.18), encoded by lpil:LIP_2409.
Subsystem: Tropane, piperidine and pyridine alkaloid biosynthesis

- 2 Fe2+ [extracellular] ⇌ 2 Fe2+ [cytosol]. RXN-9458.ce, no gene assigned.
Subsystem: iron reduction and absorption

- 2 Reduced-ferredoxins + 3 H+ + H2S + L-Aspartate4-semialdehyde ⇌ 2 Oxidized-ferredoxins + H2O + Homocysteine in the cytosol. rxn41427_c (EC 2.8.1.m), no gene assigned.
Subsystem: L-methionine biosynthesis IV (archaea)

- Pyruvate + L-Aspartate4-semialdehyde → Dihydrodipicolinate + 2 H2O + H+ in the cytosol. L-Aspartate-4-Semialdehyde Hydro-Lyase (Adding Pyruvate And Cyclizing) (EC 4.2.1.52), no gene assigned.
Subsystem: L-lysine biosynthesis I

- 3 H2O + H2S + 6 Oxidized-ferredoxins ⇌ 6 H+ + Sulfite + 6 Reduced-ferredoxins in the cytosol. SULFITE-REDUCTASE-FERREDOXIN-RXN (EC 1.8.7.1), no gene assigned.
Subsystem: assimilatory sulfate reduction II